vitamin E biosynthesis (tocotrienols)

Organism: Zea mays Oh7B
Source: MaizeGDB_E2P2_Oh7B E2P2 pathway table (computationally predicted pathway/genome database)

Identifier: PWY-7436
Synonyms: tocotrienol biosynthesis
Pathway class: Quinol and Quinone Biosynthesis; Vitamin Biosynthesis
Linked pathways: geranylgeranyl diphosphate -> geranylgeranyl diphosphate biosynthesis; homogentisate -> L-phenylalanine biosynthesis III (cytosolic, plants) -> 4-hydroxyphenylpyruvate biosynthesis
Evidence in the reference record: experimental
References: PMID 8827691, 23733887, 12897790, 8464850, 21223386, 22763462, 18810749, 17110122, 526275

Summary (from the reference record of this pathway):
The term vitamin E (tocochromenols) is a collective term for the eight forms of tocotrienols and tocopherols, each existing as α, β, γ, and δ species. Structurally tocotrienols and tocopherols differ only in the degree of unsaturation of their side-chain. The tocotrienol chain comprises three trans-double bonds, whereas the tocopherol chain is fully saturated. In addition, the α, β, γ, and δ species of both compound groups vary in the methylation pattern of the chromanol ring [PMID 12897790]. The tocotrienols are mostly found in monocots and a few dicots [PMID 17110122] whereas tocopherols are wider spread in the plant kingdom and dominate in the dicots [PMID 8827691]. Tocotrienols are known as potent antioxidant and because of that have been appreciated for their nutritive value in human food and animal fodder [PMID 8464850]. Moreover, health-promoting assets of tocotrienols such as anticancer properties [PMID 22095072] made this compound group commercially interesting as nutraceuticals. The biosynthetic pathway of tocotrienols (this pathway) only differs in one step from the biosynthesis of tocopherols (see vitamin E biosynthesis (tocopherols)). The first committed step of the pathway catalyzed by the homogentisate geranylgeranyl transferase (HGGT) is characterized by the high acceptance of geranylgeranyl diphosphate over the similar phytyl diphosphate which leads the way into tocopherol biosynthesis [PMID 12897790, 21223386]. All other enzymes after this step, i.e. tocopherol cyclases [PMID 18810749, 23733887] and tocopherol methyltransferases [PMID 22763462] can work with either one of the precursors and produce either tocotrienols, tocopherols or a mixture of both. This could also be demonstrated by introducing barley HGGT to species which do not produce tocotrienols, e.g. Arabidopsis, corn and tobacco. As a result of the transformation the transgenic plants produced predominantly tocotrienols and enhanced the overall production of vitamin E in those species [PMID 12897790, 21223386, 18810749, 526275].

Reactions in order:
1. geranylgeranyl diphosphate + homogentisate + H+ => diphosphate + 2-methyl-6-geranylgeranyl-1,4-benzoquinol + CO2 (EC 2.5.1.116; RXN-14929)
   enzyme: homogentisate geranylgeranyltransferase, encoded by Zm00038ab029500, Zm00038ab123590, Zm00038ab398360, Zm00038ab403440
2. 2-methyl-6-geranylgeranyl-1,4-benzoquinol => δ-tocotrienol (EC 5.5.1.24; RXN-14921)
   enzyme: tocopherol cyclase, encoded by Zm00038ab241870
3. S-adenosyl-L-methionine + δ-tocotrienol => S-adenosyl-L-homocysteine + β-tocotrienol + H+ (EC 2.1.1.95; RXN-14919)
   enzyme: tocopherol C-methyltransferase, encoded by Zm00038ab141650, Zm00038ab256760, Zm00038ab408930
4. S-adenosyl-L-methionine + 2-methyl-6-geranylgeranyl-1,4-benzoquinol => S-adenosyl-L-homocysteine + 2,3-dimethyl-6-geranylgeranyl-1,4-benzoquinol + H+ (EC 2.1.1.295; RXN-14917)
   enzyme: 2-methyl-6-phytyl-1,4-hydroquinone methyltransferase, encoded by Zm00038ab033040
   follows step 1
5. 2,3-dimethyl-6-geranylgeranyl-1,4-benzoquinol => γ-tocotrienol (EC 5.5.1.24; RXN-14922)
   no enzyme is linked to this step in the database
6. S-adenosyl-L-methionine + γ-tocotrienol => S-adenosyl-L-homocysteine + α-tocotrienol + H+ (EC 2.1.1.95; RXN-14918)
   no enzyme is linked to this step in the database

Genes (9): Zm00038ab029500, Zm00038ab123590, Zm00038ab398360, Zm00038ab403440, Zm00038ab241870, Zm00038ab141650, Zm00038ab256760, Zm00038ab408930, Zm00038ab033040
